Pathway: Porphyrin metabolism - Coxiella mudrowiae
KEGG pathway cey00860
Organism: Coxiella mudrowiae (Prokaryotes > Bacteria > other Gammaproteobacteria > Coxiella)
The steps and any description are KEGG's general ones. This genome's genes are matched to them by orthology.
Class: Metabolism > Metabolism of cofactors and vitamins

Porphyrins are a group of chemical compounds with the backbone ring structure consisting of four linked pyrrole units. Metal complexes of porphyrins, as well as those of corrinoids with the one-carbon shorter ring structure, play important biological roles. They include iron-containing heme, magnesium-containing chlorophyll, nickel-containing coenzyme F430 and cobalt-containing cobamide (such as vitamin B12 coenzyme) as shown in this map.

Reactions:
  Uroporphyrinogen III => Precorrin 2. 2 S-Adenosyl-L-methionine + Uroporphyrinogen III <=> 2 S-Adenosyl-L-homocysteine + Precorrin 2 (R03194, EC 2.1.1.107). Catalysed by uroporphyrin-III C-methyltransferase: CleRT_15810.
  L-Glutamate => L-Glutamyl-tRNA(Glu). tRNA(Glu) + L-Glutamate + ATP <=> L-Glutamyl-tRNA(Glu) + Diphosphate + AMP (R05578, EC 6.1.1.17). Catalysed by glutamyl-tRNA synthetase: gltX2 (CleRT_13840).
  Heme => Heme O. Heme + H2O + trans,trans-Farnesyl diphosphate <=> Heme O + Diphosphate (R07411, EC 2.5.1.141). Catalysed by heme o synthase: cyoE (CleRT_09860).
